Fatty acid biosynthesis in Flavobacterium columnare ATCC 49512

Class: Lipid metabolism. Proteins placed by automatic annotation (unreviewed entries).

Member: enoyl-[acyl-carrier-protein] reductase (NADH) (EC 1.3.1.9); trans-2-enoyl-CoA reductase (NAD(+)) (EC 1.3.1.44). Genes: fabV (FCOL_07075, G8X5K2)
  a 2,3-saturated acyl-[ACP] + NAD(+) = a (2E)-enoyl-[ACP] + NADH + H(+) [RHEA:10240]
  a 2,3-saturated acyl-CoA + NAD(+) = a (2E)-enoyl-CoA + NADH + H(+) [RHEA:18177]
Member: beta-ketoacyl-[acyl-carrier-protein] synthase III (EC 2.3.1.180). Genes: fabH (FCOL_08110, G8X7V4), fabH (FCOL_06205, G8XB94)
  malonyl-[ACP] + acetyl-CoA + H(+) = 3-oxobutanoyl-[ACP] + CO2 + CoA [RHEA:12080]
Member: 3-oxoacyl-[acyl-carrier-protein] reductase (EC 1.1.1.100). Genes: FCOL_02300 (G8X482)
  a (3R)-hydroxyacyl-[ACP] + NADP(+) = a 3-oxoacyl-[ACP] + NADPH + H(+) [RHEA:17397]
Member: beta-ketoacyl-[acyl-carrier-protein] synthase I (EC 2.3.1.41); beta-ketoacyl-[acyl-carrier-protein] synthase II (EC 2.3.1.179). Genes: FCOL_13200 (G8XBM0)
  a fatty acyl-[ACP] + malonyl-[ACP] + H(+) = a 3-oxoacyl-[ACP] + holo-[ACP] + CO2 [RHEA:22836]
  (9Z)-hexadecenoyl-[ACP] + malonyl-[ACP] + H(+) = 3-oxo-(11Z)-octadecenoyl-[ACP] + holo-[ACP] + CO2 [RHEA:55040]
Other members. Genes: FCOL_08105 (G8X7V3), acpP (FCOL_11860, G8X8U0), acpP (FCOL_13195, G8XBL9)
